Sulfur metabolism - Amycolatopsis roodepoortensis
KEGG pathway aroo00920
Organism: Amycolatopsis roodepoortensis (Prokaryotes > Bacteria > Actinomycetota > Amycolatopsis)
Derived from the reference map by orthology, which does not show that the pathway is active here.
Class: Metabolism > Energy metabolism

Sulfur is an essential element for life and the metabolism of organic sulfur compounds plays an important role in the global sulfur cycle. Sulfur occurs in various oxidation states ranging from +6 in sulfate to -2 in sulfide (H2S). Sulfate reduction can occur in both an energy consuming assimilatory pathway and an energy producing dissimilatory pathway. The assimilatory pathway, which is found in a wide range of organisms, produces reduced sulfur compounds for the biosynthesis of S-containing amino acids and does not lead to direct excretion of sulfide. In the dissimilatory pathway, which is restricted to obligatory anaerobic bacterial and archaeal lineages, sulfate (or sulfur) is the terminal electron acceptor of the respiratory chain producing large quantities of inorganic sulfide. Both pathways start from the activation of sulfate by reaction with ATP to form adenylyl sulfate (APS). In the assimilatory pathway APS is converted to 3'-phosphoadenylyl sulfate (PAPS) and then reduced to sulfite, and sulfite is further reduced to sulfide by the assimilatory sulfite reductase. In the dissimilatory pathway APS is directly reduced to sulfite, and sulfite is further reduced to sulfide by the dissimilatory sulfite reductase. The capacity for oxidation of sulfur is quite widespread among bacteria and archaea, comprising phototrophs and chemolithoautotrophs. The SOX (sulfur-oxidation) system is a well-known sulfur oxidation pathway and is found in both photosynthetic and non-photosynthetic sulfur-oxidizing bacteria. Green sulfur bacteria and purple sulfur bacteria carry out anoxygenic photosynthesis with reduced sulfur compounds such as sulfide and elemental sulfur, as well as thiosulfate (in some species with the SOX system), as the electron donor for photoautotrophic growth. In some chemolithoautotrophic sulfur oxidizers (such as Thiobacillus denitrificans), it has been suggested that dissimilatory sulfur reduction enzymes operate in the reverse direction, forming a sulfur oxidation pathway from sulfite to APS and then to sulfate.

## Assimilatory sulfate reduction, sulfate => H2S (module M00176, complete in this genome)
(1) Sulfate <=> Adenylyl sulfate. ATP + Sulfate <=> Diphosphate + Adenylyl sulfate (R00529, EC 2.7.7.4). Catalysed by bifunctional enzyme CysN/CysC: cysC (NQK81_07950); sulfate adenylyltransferase subunit 1: NQK81_12335; sulfate adenylyltransferase subunit 2: cysD (NQK81_07945), NQK81_12330.
(2) Adenylyl sulfate => 3'-Phosphoadenylyl sulfate. ATP + Adenylyl sulfate <=> ADP + 3'-Phosphoadenylyl sulfate (R00509, EC 2.7.1.25). Catalysed by bifunctional enzyme CysN/CysC: cysC.
(3) 3'-Phosphoadenylyl sulfate => Sulfite. Thioredoxin + 3'-Phosphoadenylyl sulfate <=> Thioredoxin disulfide + Sulfite + Adenosine 3',5'-bisphosphate (R02021, EC 1.8.4.8). Catalysed by phosphoadenosine phosphosulfate reductase: NQK81_12325.
(4) Sulfite <=> Hydrogen sulfide. Hydrogen sulfide + 6 Oxidized ferredoxin + 3 H2O <=> Sulfite + 6 Reduced ferredoxin + 6 H+ (R00859, EC 1.8.7.1). Catalysed by sulfite reductase (ferredoxin): NQK81_12315.

## Further reactions
L-Serine => O-Acetyl-L-serine. L-Serine + Acetyl-CoA <=> O-Acetyl-L-serine + CoA (R00586, EC 2.3.1.30). Catalysed by serine O-acetyltransferase: NQK81_41870.
O-Succinyl-L-homoserine + Hydrogen sulfide => Succinate + L-Homocysteine. O-Succinyl-L-homoserine + Hydrogen sulfide <=> L-Homocysteine + Succinate (R01288, EC 2.5.1.48). Catalysed by cystathionine gamma-synthase: NQK81_25915, NQK81_31400.
Thiosulfate => Sulfite. Thiosulfate + Cyanide ion <=> Sulfite + Thiocyanate (R01931, EC 2.8.1.1). Catalysed by thiosulfate/3-mercaptopyruvate sulfurtransferase: NQK81_10425, NQK81_23820.
L-Homoserine => O-Succinyl-L-homoserine. Succinyl-CoA + L-Homoserine <=> CoA + O-Succinyl-L-homoserine (R01777, EC 2.3.1.46). Catalysed by homoserine O-acetyltransferase/O-succinyltransferase: NQK81_32275.
Taurine => Sulfite. Taurine + 2-Oxoglutarate + Oxygen <=> Sulfite + Aminoacetaldehyde + Succinate + CO2 (R05320, EC 1.14.11.17). Catalysed by taurine dioxygenase: NQK81_27395.
Alkanesulfonate => Sulfite. Alkanesulfonate + Reduced FMN + Oxygen <=> Aldehyde + FMN + Sulfite + H2O (R07210, EC 1.14.14.5). Catalysed by FMN reductase: NQK81_16395, NQK81_23275; alkanesulfonate monooxygenase: NQK81_04140, NQK81_24240.
Dimethyl sulfone => Methanesulfonic acid. Dimethyl sulfone + 2 Reduced FMN + 2 Oxygen <=> Methanesulfonic acid + Formaldehyde + 2 FMN + 2 H2O (R10203, EC 1.14.14.35). Catalysed by dimethylsulfone monooxygenase: sfnG (NQK81_17040).
Methanesulfonic acid => Sulfite. Methanesulfonic acid + Reduced FMN + Oxygen <=> FMN + Sulfite + H2O + Formaldehyde (R10206, EC 1.14.14.34, 1.14.14.5). Catalysed by FMN reductase: NQK81_16395, NQK81_23275; alkanesulfonate monooxygenase: NQK81_04140, NQK81_24240.

## Other genes on the map
NQK81_14865: ABC transporter substrate-binding protein [K15553]
NQK81_14855: ABC transporter permease [K15554]
NQK81_14860: ABC transporter ATP-binding protein [K15555; EC 7.6.2.14]

## Modules complete in this genome
Cysteine biosynthesis, serine => cysteine (M00021)
Assimilatory sulfate reduction, sulfate => H2S (M00176)
